Pathway: Naphthalene degradation - Marinobacterium iners
KEGG pathway mgeo00626
Organism: Marinobacterium iners (Prokaryotes > Bacteria > other Gammaproteobacteria > Marinobacterium)
The steps and any description are KEGG's general ones. This genome's genes are matched to them by orthology.
Class: Metabolism > Xenobiotics biodegradation and metabolism

[Reactions]
  1-Hydroxymethylnaphthalene => 1-Naphthaldehyde. 1-Hydroxymethylnaphthalene + NAD+ <=> 1-Naphthaldehyde + NADH + H+ (R06917, EC 1.1.1.1). Catalysed by S-(hydroxymethyl)glutathione dehydrogenase / alcohol dehydrogenase: CFI10_17860.
  (2-Naphthyl)methanol => 2-Naphthaldehyde. (2-Naphthyl)methanol + NAD+ <=> 2-Naphthaldehyde + NADH + H+ (R06927, EC 1.1.1.1). Catalysed by S-(hydroxymethyl)glutathione dehydrogenase / alcohol dehydrogenase: CFI10_17860.
